Methylglyoxal degradation in Cereibacter azotoformans

Class: Secondary metabolite metabolism. Proteins placed by automatic annotation (unreviewed entries).

Sub-pathway: (R)-lactate from methylglyoxal
Step 2 of 2: hydroxyacylglutathione hydrolase (EC 3.1.2.6). Genes: gloB (C8J28_103173, A0A2T5KCB0)
  an S-(2-hydroxyacyl)glutathione + H2O = a 2-hydroxy carboxylate + glutathione + H(+) [RHEA:21864]
